# beta-Alanine metabolism - Brachyspira hampsonii
KEGG pathway bhp00410
Organism: Brachyspira hampsonii (Prokaryotes > Bacteria > Spirochaetota > Brachyspira)
Derived from the reference map by orthology, which does not show that the pathway is active here.
Class: Metabolism > Metabolism of other amino acids

## Reactions
- Propanoyl-CoA <=> Propenoyl-CoA. Electron-transferring flavoprotein + Propanoyl-CoA <=> Reduced electron-transferring flavoprotein + Propenoyl-CoA (R04432, EC 1.3.8.1). Catalysed by butyryl-CoA dehydrogenase: BHAMNSH16_08120.
- beta-Alanine => Pantothenate. ATP + (R)-Pantoate + beta-Alanine <=> AMP + Diphosphate + Pantothenate (R02473, EC 6.3.2.1). Catalysed by pantoate--beta-alanine ligase: BHAMNSH16_05175.
- L-Aspartate => beta-Alanine. L-Aspartate <=> beta-Alanine + CO2 (R00489, EC 4.1.1.11). Catalysed by aspartate 1-decarboxylase: BHAMNSH16_11235.
- 5,6-Dihydrouracil <=> 3-Ureidopropionate. 5,6-Dihydrouracil + H2O <=> 3-Ureidopropionate (R02269, EC 3.5.2.2). Catalysed by dihydropyrimidinase: BHAMNSH16_12450.
- 3-Aminopropanal => beta-Alanine. 3-Aminopropanal + NAD+ + H2O <=> beta-Alanine + NADH + H+ (R00904, EC 1.2.1.3). Catalysed by aldehyde dehydrogenase (NAD+): BHAMNSH16_00475.
- 4-Aminobutyraldehyde => 4-Aminobutanoate. 4-Aminobutyraldehyde + NAD+ + H2O <=> 4-Aminobutanoate + NADH + H+ (R02549, EC 1.2.1.3). Catalysed by aldehyde dehydrogenase (NAD+): BHAMNSH16_00475.
